Lysine biosynthesis - Methylobacterium durans
KEGG pathway mets00300
Organism: Methylobacterium durans (Prokaryotes > Bacteria > Alphaproteobacteria > Methylobacterium)
Projected from a reference pathway through KEGG orthologs, so not all of it need apply to this organism.
Class: Metabolism > Amino acid metabolism

## Lysine biosynthesis, succinyl-DAP pathway, aspartate => lysine (module M00016, complete in this genome)
1) L-Aspartate => 4-Phospho-L-aspartate. ATP + L-Aspartate <=> ADP + 4-Phospho-L-aspartate (R00480, EC 2.7.2.4). Catalysed by aspartate kinase: DK389_17280.
2) 4-Phospho-L-aspartate => L-Aspartate 4-semialdehyde. L-Aspartate 4-semialdehyde + Orthophosphate + NADP+ <=> 4-Phospho-L-aspartate + NADPH + H+ (R02291, EC 1.2.1.11). Catalysed by aspartate-semialdehyde dehydrogenase: DK389_00930.
3) L-Aspartate 4-semialdehyde => (2S,4S)-4-Hydroxy-2,3,4,5-tetrahydrodipicolinate. L-Aspartate 4-semialdehyde + Pyruvate <=> (2S,4S)-4-Hydroxy-2,3,4,5-tetrahydrodipicolinate + H2O (R10147, EC 4.3.3.7). Catalysed by 4-hydroxy-tetrahydrodipicolinate synthase: DK389_15505, DK389_23700.
4) (2S,4S)-4-Hydroxy-2,3,4,5-tetrahydrodipicolinate => 2,3,4,5-Tetrahydrodipicolinate. 2,3,4,5-Tetrahydrodipicolinate + NAD+ + H2O <=> (2S,4S)-4-Hydroxy-2,3,4,5-tetrahydrodipicolinate + NADH + H+ (R04198, EC 1.17.1.8). Catalysed by 4-hydroxy-tetrahydrodipicolinate reductase: DK389_11850. Alternatively: 2,3,4,5-Tetrahydrodipicolinate + NADP+ + H2O <=> (2S,4S)-4-Hydroxy-2,3,4,5-tetrahydrodipicolinate + NADPH + H+ (R04199, EC 1.17.1.8). Catalysed by 4-hydroxy-tetrahydrodipicolinate reductase: DK389_11850.
5) 2,3,4,5-Tetrahydrodipicolinate => N-Succinyl-2-L-amino-6-oxoheptanedioate. Succinyl-CoA + 2,3,4,5-Tetrahydrodipicolinate + H2O <=> CoA + N-Succinyl-2-L-amino-6-oxoheptanedioate (R04365, EC 2.3.1.117). Catalysed by 2,3,4,5-tetrahydropyridine-2,6-dicarboxylate N-succinyltransferase: dapD (DK389_11350).
6) N-Succinyl-2-L-amino-6-oxoheptanedioate <=> N-Succinyl-LL-2,6-diaminoheptanedioate. N-Succinyl-LL-2,6-diaminoheptanedioate + 2-Oxoglutarate <=> N-Succinyl-2-L-amino-6-oxoheptanedioate + L-Glutamate (R04475, EC 2.6.1.17). Catalysed by acetylornithine/N-succinyldiaminopimelate aminotransferase: DK389_29840; N-succinyldiaminopimelate aminotransferase: DK389_10625.
7) N-Succinyl-LL-2,6-diaminoheptanedioate => LL-2,6-Diaminoheptanedioate. N-Succinyl-LL-2,6-diaminoheptanedioate + H2O <=> Succinate + LL-2,6-Diaminoheptanedioate (R02734, EC 3.5.1.18). Catalysed by succinyl-diaminopimelate desuccinylase: DK389_18185.
8) LL-2,6-Diaminoheptanedioate <=> meso-2,6-Diaminoheptanedioate (R02735, EC 5.1.1.7). Catalysed by diaminopimelate epimerase: DK389_30765.
9) meso-2,6-Diaminoheptanedioate => L-Lysine. meso-2,6-Diaminoheptanedioate <=> L-Lysine + CO2 (R00451, EC 4.1.1.20). Catalysed by diaminopimelate decarboxylase: lysA (DK389_15725).

## Further reactions
  meso-2,6-Diaminoheptanedioate => UDP-N-acetylmuramoyl-L-alanyl-gamma-D-glutamyl-meso-2,6-diaminopimelate. ATP + UDP-N-acetylmuramoyl-L-alanyl-D-glutamate + meso-2,6-Diaminoheptanedioate <=> ADP + Orthophosphate + UDP-N-acetylmuramoyl-L-alanyl-gamma-D-glutamyl-meso-2,6-diaminopimelate (R02788, EC 6.3.2.13). Catalysed by UDP-N-acetylmuramoyl-L-alanyl-D-glutamate--2,6-diaminopimelate ligase: DK389_13330.
  L-Homoserine <=> L-Aspartate 4-semialdehyde. L-Homoserine + NAD+ <=> L-Aspartate 4-semialdehyde + NADH + H+ (R01773, EC 1.1.1.3). Catalysed by homoserine dehydrogenase: DK389_19900.
  L-Homoserine <=> L-Aspartate 4-semialdehyde. L-Homoserine + NADP+ <=> L-Aspartate 4-semialdehyde + NADPH + H+ (R01775, EC 1.1.1.3). Catalysed by homoserine dehydrogenase: DK389_19900.

## Modules complete in this genome
  Lysine biosynthesis, succinyl-DAP pathway, aspartate => lysine (M00016)
